A KEGG organism pathway
Organism: Acinetobacter baylyi (Prokaryotes > Bacteria > other Gammaproteobacteria > Acinetobacter)
Derived from the reference map by orthology, which does not show that the pathway is active here.

Genes
- crc (ACIAD3526): exodeoxyribonuclease III [K01142; EC 3.1.11.2]
- tag (ACIAD3611): DNA-3-methyladenine glycosylase I [K01246; EC 3.2.2.20]
- ligA (ACIAD0848): DNA ligase (NAD+) [K01972; EC 6.5.1.2]
- polA (ACIAD3030): DNA polymerase I [K02335; EC 2.7.7.7]
- mutY (ACIAD3606): A/G-specific adenine glycosylase [K03575; EC 3.2.2.31]
- ung (ACIAD2352): uracil-DNA glycosylase [K03648; EC 3.2.2.27]
- recJ (ACIAD3500): single-stranded-DNA-specific exonuclease [K07462; EC 3.1.-.-]
- mutM (ACIAD0707): formamidopyrimidine-DNA glycosylase [K10563; EC 3.2.2.23, 4.2.99.18]
- nth (ACIAD1108): endonuclease III [K10773; EC 3.2.2.-, 4.2.99.18]

Name of this pathway: Base excision repair - Acinetobacter baylyi
KEGG pathway aci03410
Class: Genetic Information Processing > Replication and repair

Base excision repair (BER) is the predominant DNA damage repair pathway for the processing of small base lesions, derived from oxidation and alkylation damages. BER is normally defined as DNA repair initiated by lesion-specific DNA glycosylases and completed by either of the two sub-pathways: short-patch BER where only one nucleotide is replaced and long-patch BER where 2-13 nucleotides are replaced. Each sub-pathway of BER relies on the formation of protein complexes that assemble at the site of the DNA lesion and facilitate repair in a coordinated fashion. This process of complex formation appears to provide an increase in specificity and efficiency to the BER pathway, thereby facilitating the maintenance of genome integrity by preventing the accumulation of highly toxic repair intermediates.
